Pathway: Autophagy - yeast - Thermothielavioides terrestris
KEGG pathway ttt04138
Organism: Thermothielavioides terrestris (Eukaryotes > Fungi > Ascomycetes > Sordariomycetes)
Derived from the reference map by orthology, which does not show that the pathway is active here.
Class: Cellular Processes > Transport and catabolism

Interactions and regulation (reference wiring, genes placed by orthology):
  Key: -> activation, -| inhibition, => induced expression, =| repressed expression, --- binding, -+- dissociation, ..> indirect effect, -/- lost interaction, ... state change.
  THITE_2106402 [KRAS]/THITE_2122749 [KRAS] -> THITE_2112048 [PKA]/THITE_2119633 [PKA]
  THITE_2112048 [PKA]/THITE_2119633 [PKA] -| THITE_2120267 [ULK2]; THITE_2110430 [ATG13] (phosphorylation, indirect effect)
  THITE_2110430 [ATG13] -> THITE_2116774 [ATG9]; THITE_2120267 [ULK2]; THITE_2118236 [ATG17]
  THITE_2120267 [ULK2] -> THITE_2116774 [ATG9]; THITE_2109021 [ATG2] (phosphorylation)
  THITE_2109021 [ATG2] -> THITE_2116774 [ATG9]; THITE_2123187 [WIPI1_2]
  THITE_2116774 [ATG9] --- THITE_2123089 [ATG27]; THITE_2113208 [ATG11]
  THITE_2116774 [ATG9] -> THITE_2123187 [WIPI1_2]
  THITE_2118236 [ATG17] -> THITE_2116774 [ATG9]
  THITE_2112905 [RAPTOR] --- THITE_2110683 [MTOR]
  THITE_2108853 [MLST8] --- THITE_2110683 [MTOR]
  the complex of THITE_2120267 [ULK2] + THITE_2106261 [SNF1] + THITE_2123135 [SAK1] -> THITE_2106261 [SNF1] (phosphorylation)
  THITE_2106261 [SNF1] -> THITE_2120267 [ULK2] (indirect effect)
  THITE_2109243 [ACTR2] group (THITE_2109243 [ACTR2], THITE_2059924 [ACTR3], THITE_2111430 [ARPC4], THITE_2118079 [ARPC3], THITE_2171303 [ARPC1A_B], THITE_2112469 [ARPC2]) -> THITE_2113208 [ATG11]
  THITE_2118418 [SPT]/THITE_2145333 [SPT] -| the complex of THITE_2112905 [RAPTOR] + THITE_2110683 [MTOR] + THITE_2108853 [MLST8]
  the complex of THITE_2112905 [RAPTOR] + THITE_2110683 [MTOR] + THITE_2108853 [MLST8] -> THITE_130833 [SCH9] (phosphorylation)
  the complex of THITE_2112905 [RAPTOR] + THITE_2110683 [MTOR] + THITE_2108853 [MLST8] -| THITE_2110430 [ATG13] (phosphorylation)
  THITE_130833 [SCH9] -| THITE_2149193 [MAPK7]; THITE_2112540 [RIM15]
  THITE_2149193 [MAPK7] -| THITE_2112048 [PKA]/THITE_2119633 [PKA] (phosphorylation)
  the complex of THITE_2107667 [EIF2AK4] + THITE_2115540 [EIF2S1] + THITE_2112905 [RAPTOR] + THITE_2110683 [MTOR] + THITE_2108853 [MLST8] -| THITE_2107667 [EIF2AK4] (phosphorylation)
  THITE_2107667 [EIF2AK4] -> THITE_2115540 [EIF2S1] (phosphorylation)
  THITE_2115540 [EIF2S1] -> THITE_127608 [GCN4]
  the complex of THITE_2115467 [IGBP1] + THITE_2112905 [RAPTOR] + THITE_2110683 [MTOR] + THITE_2108853 [MLST8] + THITE_2066571 [PPP2C] -> THITE_2115467 [IGBP1] (phosphorylation)
  THITE_2115467 [IGBP1] -> THITE_2066571 [PPP2C]
  THITE_2066571 [PPP2C] -| THITE_2120267 [ULK2] (dephosphorylation, indirect effect)
  THITE_2118950 [TIPRL] -| THITE_2115467 [IGBP1]
  the complex of THITE_2120267 [ULK2] + THITE_2111751 [PCL5] -| THITE_127608 [GCN4] (phosphorylation)
  THITE_2113558 [BECN] --- THITE_2111906 [PIK3C3]
  THITE_2111906 [PIK3C3] -> 1-Phosphatidyl-D-myo-inositol (phosphorylation)
  THITE_2114658 [IPMK] -| 1-Phosphatidyl-1D-myo-inositol 3-phosphate (indirect effect)
  1-Phosphatidyl-1D-myo-inositol 3-phosphate -> THITE_2123187 [WIPI1_2]
  THITE_2114911 [PIK3R4] -> THITE_2111906 [PIK3C3]
  THITE_2118463 [MTMR6_7_8] -> 1-Phosphatidyl-1D-myo-inositol 3-phosphate (dephosphorylation)
  THITE_2123092 [IP6K] -| 1-Phosphatidyl-1D-myo-inositol 3-phosphate (indirect effect)
  THITE_2140706 [ATG7] -> THITE_2034879 [ATG12]; THITE_2171560 [GABARAP]
  THITE_2093517 [ATG5] --- THITE_2034879 [ATG12]
  the complex of THITE_2034879 [ATG12] + THITE_2093517 [ATG5] -> THITE_2171560 [GABARAP] (indirect effect)
  the complex of THITE_2034879 [ATG12] + THITE_2093517 [ATG5] -> THITE_2111497 [ATG3]
  THITE_2111497 [ATG3] -> THITE_2171560 [GABARAP]
  THITE_2116815 [ATG4] -> THITE_2171560 [GABARAP]
  THITE_2116815 [ATG4] -| the complex of Phosphatidylethanolamine + THITE_2171560 [GABARAP]

Genes:
  THITE_2106402: hypothetical protein [K07827]
  THITE_2122749: hypothetical protein [K07827]
  THITE_2112048: hypothetical protein [K04345; EC 2.7.11.11]
  THITE_2119633: hypothetical protein [K04345; EC 2.7.11.11]
  THITE_2123135: hypothetical protein [K21157; EC 2.7.11.1]
  THITE_2106261: hypothetical protein [K12761; EC 2.7.11.1]
  THITE_2120267: hypothetical protein [K08269; EC 2.7.11.1]
  THITE_2110430: hypothetical protein [K08331]
  THITE_2118236: hypothetical protein [K08329]
  THITE_2116774: hypothetical protein [K17907]
  THITE_2109021: hypothetical protein [K17906]
  THITE_2123187: hypothetical protein [K17908]
  THITE_2123089: hypothetical protein [K21141]
  THITE_2113208: hypothetical protein [K08330]
  THITE_2109243: actin-like protein [K17260]
  THITE_2059924: hypothetical protein [K18584]
  THITE_2171303: hypothetical protein [K05757]
  THITE_2112469: hypothetical protein [K05758]
  THITE_2118079: hypothetical protein [K05756]
  THITE_2111430: hypothetical protein [K05755]
  THITE_130833: hypothetical protein [K19800; EC 2.7.11.1]
  THITE_2149193: hypothetical protein [K04464; EC 2.7.11.24]
  THITE_2118418: hypothetical protein [K00654; EC 2.3.1.50]
  THITE_2145333: hypothetical protein [K00654; EC 2.3.1.50]
  THITE_2112905: hypothetical protein [K07204]
  THITE_2110683: hypothetical protein [K07203; EC 2.7.11.1]
  THITE_2108853: hypothetical protein [K08266]
  THITE_2115467: hypothetical protein [K17606]
  THITE_2066571: hypothetical protein [K04382; EC 3.1.3.16]
  THITE_2118950: hypothetical protein [K17607]
  THITE_2112540: hypothetical protein [K12767; EC 2.7.11.36]
  THITE_2107667: hypothetical protein [K16196; EC 2.7.11.1]
  THITE_2115540: hypothetical protein [K03237]
  THITE_127608: hypothetical protein [K09464]
  THITE_2111751: hypothetical protein [K21197]
  THITE_2171560: hypothetical protein [K08341]
  THITE_2113558: hypothetical protein [K08334]
  THITE_2114911: hypothetical protein [K08333; EC 2.7.11.1]
  THITE_2111906: hypothetical protein [K00914; EC 2.7.1.137]
  THITE_2114658: hypothetical protein [K00915; EC 2.7.1.140, 2.7.1.151]
  THITE_2123092: hypothetical protein [K07756; EC 2.7.4.21]
  THITE_2118463: hypothetical protein [K18083; EC 3.1.3.64, 3.1.3.95]
  THITE_2034879: hypothetical protein [K08336]
  THITE_2140706: hypothetical protein [K08337]
  THITE_2093517: hypothetical protein [K08339]
  THITE_2111497: hypothetical protein [K08343]
  THITE_2116815: hypothetical protein [K08342; EC 3.4.22.-]
  THITE_2119033: hypothetical protein [K08502]
  THITE_2065770: hypothetical protein [K08493]
  THITE_2118508: hypothetical protein [K08516]
  THITE_2123254: hypothetical protein [K06027; EC 3.6.4.6]
  THITE_2124286: hypothetical protein [K15296]
  THITE_2107012: hypothetical protein [K07897; EC 3.6.5.2]
  THITE_2113737: hypothetical protein [K20195]
  THITE_2148406: hypothetical protein [K20179]
  THITE_2119126: hypothetical protein [K20180]
  THITE_2118746: hypothetical protein [K20181]
  THITE_2121546: hypothetical protein [K20182]
  THITE_2108240: hypothetical protein [K20177]
  THITE_2122100: hypothetical protein [K20178]
  THITE_164797: hypothetical protein [K20183]
  THITE_2117942: hypothetical protein [K20184]
  THITE_2119567: hypothetical protein [K12479]
  THITE_2117251: hypothetical protein [K01381; EC 3.4.23.25]
  THITE_2076439: hypothetical protein [K01336; EC 3.4.21.48, 3.4.21.-]
  atg15 (THITE_71965): autophagy protein atg15 [K17900; EC 3.1.1.3]
  THITE_2113998: hypothetical protein [K06902]
  THITE_2108459: hypothetical protein [K14209]
  THITE_2111103: hypothetical protein [K14209]
